Organism: Mus musculus (translated from human by orthology)
Evidence: text mining, prediction, high-throughput screens or automatic expansion of pathway diagrams; not curated as such by hand

Text-mined or predicted regulation:
Transcription factors without a cited paper, each regulates transcription of [this gene product]: Ctcf, Egr1, Fos, Foxa1, Tfap2c [PAZAR, DoRothEA confidence D]; E2f2 [RegNetwork, TRED, DoRothEA confidence D]

Target: Kcng4
Identifier: Q80XM3
Protein name: Voltage-gated potassium channel regulatory subunit KCNG4